Pyridoxal 5'-phosphate salvage in Marinilabilia rubra

Class: Cofactor metabolism. Proteins placed by automatic annotation (unreviewed entries).

Sub-pathway: pyridoxal 5'-phosphate from pyridoxine 5'-phosphate
Step 1 of 1: pyridoxal 5'-phosphate synthase (EC 1.4.3.5). Genes: pdxH (DDZ16_10210, A0A2U2B8K8)
  pyridoxine 5'-phosphate + O2 = pyridoxal 5'-phosphate + H2O2 [RHEA:15149]
  pyridoxamine 5'-phosphate + O2 + H2O = pyridoxal 5'-phosphate + H2O2 + NH4(+) [RHEA:15817]
